# Protein homeostasis > protein quality control > ER Quality Control (ERQC) machinery > calnexin/calreticulin chaperone system > alpha-1,2 mannosidase (MNS)

Organism: Avicennia marina
Source: MapMan bin assignment (PLAZA 5.0)

Genes assigned to this bin (1):
- MSTRG.7484

Identifier: 19.1.1.1.3
Parent bin: Protein homeostasis > protein quality control > ER Quality Control (ERQC) machinery > calnexin/calreticulin chaperone system
